Pathway: Carbapenem biosynthesis - Croceibacterium atlanticum
KEGG pathway aay00332
Organism: Croceibacterium atlanticum (Prokaryotes > Bacteria > Alphaproteobacteria > Croceibacterium)
Genes are placed on KEGG's reference pathway by orthology. The organism may not use every step.
Class: Metabolism > Biosynthesis of other secondary metabolites

Reactions
L-Glutamate => L-Glutamyl 5-phosphate. ATP + L-Glutamate <=> ADP + L-Glutamyl 5-phosphate (R00239, EC 2.7.2.11). Catalysed by glutamate 5-kinase: proB (WYH_01330).
L-Glutamyl 5-phosphate => L-Glutamate 5-semialdehyde. L-Glutamate 5-semialdehyde + Orthophosphate + NADP+ <=> L-Glutamyl 5-phosphate + NADPH + H+ (R03313, EC 1.2.1.41). Catalysed by glutamate-5-semialdehyde dehydrogenase: proA_2 (WYH_02338).
